MapMan bin: RNA biosynthesis > transcriptional regulation > C2C2 transcription factor superfamily > transcription factor (YABBY)
Species: Helianthus annuus
Database: MapMan bin assignment (PLAZA 5.0)
Identifier: 15.5.1.4
Parent bin: RNA biosynthesis > transcriptional regulation > C2C2 transcription factor superfamily

Genes assigned to this bin (14):
HanXRQChr04g0122691, HanXRQChr06g0169631, HanXRQChr15g0476711, HanXRQChr17g0549371, HanXRQChr13g0423101, HanXRQChr17g0539491, HanXRQChr10g0315651, HanXRQChr12g0356171, HanXRQChr03g0067451, HanXRQChr06g0164191, HanXRQChr13g0395021, HanXRQChr14g0446751, HanXRQChr05g0139121, HanXRQChr12g0375091
